DNA replication in Lentzea fradiae

Class: Genetic information processing. Proteins placed by automatic annotation (unreviewed entries).

Member: ribonucleoside-diphosphate reductase (EC 1.17.4.1). Genes: SAMN05216553_101568 (A0A1G7KZ49), SAMN05216553_101569 (A0A1G7KZ71)
  a 2'-deoxyribonucleoside 5'-diphosphate + [thioredoxin]-disulfide + H2O = a ribonucleoside 5'-diphosphate + [thioredoxin]-dithiol [RHEA:23252]
